SLC30A7: predicted functional interactions
Reactome functional interaction network. Organism: Homo sapiens.

SLC30A7 has a predicted functional interaction (classifier score) with SLC30A10 (0.89), SLC30A6 (0.91), SLC39A7 (0.90).